Organism: Salibacterium halotolerans. Proteins placed by automatic annotation (unreviewed entries).

Sub-pathway: UMP from uracil
Step 1 of 1: uracil phosphoribosyltransferase (EC 2.4.2.9). Genes: upp (SAMN05518683_12541, A0A1I5X752)
  UMP + diphosphate = 5-phospho-alpha-D-ribose 1-diphosphate + uracil [RHEA:13017]

Pathway: UMP biosynthesis via salvage pathway (pyrimidine metabolism) in Salibacterium halotolerans.
